Organism: Halobellus salinus. Proteins placed by automatic annotation (unreviewed entries).

Member: coenzyme F420-1:gamma-L-glutamate ligase (EC 6.3.2.34); coenzyme F420-0:L-glutamate ligase (EC 6.3.2.31). Genes: cofE (GCM10008995_26870, A0A830EDN5)
  oxidized coenzyme F420-1 + GTP + L-glutamate = oxidized coenzyme F420-2 + GDP + phosphate + H(+) [RHEA:30523]
  oxidized coenzyme F420-0 + GTP + L-glutamate = oxidized coenzyme F420-1 + GDP + phosphate + H(+) [RHEA:30555]
Member: 2-phospho-L-lactate guanylyltransferase (EC 2.7.7.68). Genes: cofC (GCM10008995_17490, A0A830EGP3)
  (2S)-2-phospholactate + GTP + H(+) = (2S)-lactyl-2-diphospho-5'-guanosine + diphosphate [RHEA:63424]
Member: 2-phospho-L-lactate transferase (EC 2.7.8.28). Genes: cofD (GCM10008995_28460, A0A830EE66)
  (2S)-lactyl-2-diphospho-5'-guanosine + 7,8-didemethyl-8-hydroxy-5-deazariboflavin = oxidized coenzyme F420-0 + GMP + H(+) [RHEA:63444]
Other members. Genes: GCM10008995_09230 (A0A830ENG1)

Pathway: coenzyme F420 biosynthesis (cofactor biosynthesis) in Halobellus salinus.
